EMBL GEMs Prolixibacter bellariivorans ATCC BAA 1284: Membrane Metabolism
Organism: Prolixibacter bellariivorans ATCC BAA 1284
9 reactions and 1 gene.
The model file names no subsystems; reactions are grouped by the subsystem or pathway that their identifiers have in BiGG, VMH, KEGG or MetaCyc, so a group may be only a fragment of its pathway.

1. FASm220
   3 H+ + (S)-Methylmalonyl-CoA + 2 NADPH + Arachidic acid -> CO2 + CoA + H2O + 2 NADP+ + Methyl behenic acid  (cytosol)
   Genes: WP_025865598.1

2. FASm240
   3 H+ + (S)-Methylmalonyl-CoA + 2 NADPH + Methyl behenic acid -> CO2 + CoA + H2O + 2 NADP+ + Dimethyl lignoceric acid  (cytosol)
   Genes: WP_025865598.1

3. FASm260
   3 H+ + (S)-Methylmalonyl-CoA + 2 NADPH + Dimethyl lignoceric acid -> CO2 + CoA + H2O + 2 NADP+ + Tri-methyl hexacosanoate  (cytosol)
   Genes: WP_025865598.1

4. FASm280
   3 H+ + (S)-Methylmalonyl-CoA + 2 NADPH + Tri-methyl hexacosanoate -> CO2 + CoA + H2O + 2 NADP+ + Tetra-methyl octacosanoate  (cytosol)
   Genes: WP_025865598.1

5. PDIMAS
   2 H+ + 2 Tetra-methyl octacosanoate + Phthiocerol A -> 2 H2O + Phthiocerol dimycocerosate A (Mtb)  (cytosol)

6. PREPTHS
   14 H+ + 2 Malonyl-CoA + 2 (S)-Methylmalonyl-CoA + 10 NADPH + Eicosanoyl-ACP (n-C20:0) -> 2 CO2 + 4 CoA + 5 H2O + 10 NADP+ + Phthiocerol precursor bound ACP  (cytosol)

7. PREPHACPH
   H2O + Phthiocerol precursor bound ACP -> Acyl carrier protein + H+ + Phthiocerol precursor  (cytosol)

8. PHTHDLS
   H+ + Phthiocerol precursor -> CO2 + Phthiodolone  (cytosol)

9. PHTHS
   S-Adenosyl-L-methionine + NADPH + Phthiodolone -> S-Adenosyl-L-homocysteine + NADP+ + Phthiocerol A  (cytosol)